DNA replication in Desulfocapsa sulfexigens DSM 10523

Class: Genetic information processing. Proteins placed by automatic annotation (unreviewed entries).

Member: ribonucleoside-diphosphate reductase (EC 1.17.4.1). Genes: UWK_03434 (M1PUF2)
  a 2'-deoxyribonucleoside 5'-diphosphate + [thioredoxin]-disulfide + H2O = a ribonucleoside 5'-diphosphate + [thioredoxin]-dithiol [RHEA:23252]
